Cell wall organisation > sporopollenin > biosynthesis > medium-chain fatty acid hydroxylase (DEX2)
Citrus clementina, MapMan bin assignment (PLAZA 5.0)

Identifier: 21.8.1.7
Parent bin: Cell wall organisation > sporopollenin > biosynthesis

Genes assigned to this bin (1):
- LOC18047546 (cytochrome P450 703A2)
